Tetrahydrofolate biosynthesis I

Organism: Glycine max
Source: Plant Reactome R-GMA-1119265; GO: tetrahydrofolate biosynthetic process (GO:0046654)

Inferred computationally, by protein orthology, from the curated rice pathway; names of forms and residue numbers follow that pathway's proteins.

Part of: Cofactor biosyntheses

Steps, following the curated links (steps without a link are placed after those that make their inputs):

Step 1. dihydroneopterin aldolase
dihydroneopterin => glycolaldehyde + 6-hydroxymethyl-dihydropterin
Location: cytosol
Catalysed by: Homologues of dihydroneopterin aldolase (LOC_OS08G44210.1), dihydroneopterin aldolase activity (EC 4.1.2.25)
Where:
  dihydroneopterin = 7,8-dihydroneopterin
  Homologues of dihydroneopterin aldolase (LOC_OS08G44210.1) = any of LOC100526908, LOC100527653, LOC100500602, LOC100792326
Leads to: step 2

Step 2. 2-amino-4-hydroxy-6-hydroxymethyldihydropteridine pyrophosphokinase
6-hydroxymethyl-dihydropterin + ATP => 2-amino-4-hydroxy-6-hydroxymethyl-7,8-dihydropteridine diphosphate + AMP
Location: cytosol
Catalysed by: Homologues of folic acid synthesis protein (LOC_OS07G42632.1), 2-amino-4-hydroxy-6-hydroxymethyldihydropteridine diphosphokinase activity (EC 2.7.6.3)
Where:
  2-amino-4-hydroxy-6-hydroxymethyl-7,8-dihydropteridine diphosphate = (2-amino-4-hydroxy-7,8-dihydropteridin-6-yl)methyl trihydrogen diphosphate
  Homologues of folic acid synthesis protein (LOC_OS07G42632.1) = any of GLYMA_01G062200, LOC100808899
Leads to: step 3

Step 3. Dihydropteroate synthase
ABENZ + 2-amino-4-hydroxy-6-hydroxymethyl-7,8-dihydropteridine diphosphate => 7,8-dihydropteroate + PPi
Location: cytosol
Catalysed by: dihydropteroate synthase, dihydropteroate synthase activity (EC 2.5.1.15)
Where:
  ABENZ = 4-aminobenzoic acid
  7,8-dihydropteroate = 7,8-dihydropteroic acid
  dihydropteroate synthase = any of Homologues of folic acid synthesis protein (LOC_OS07G42632.1), Homologues of vacuolar protein-sorting protein bro1 (LOC_OS10G35250.1)
  Homologues of vacuolar protein-sorting protein bro1 (LOC_OS10G35250.1) = any of LOC100802927, LOC100795465

Step 4. dihydrofolate reductase
DHF + NADPH + H+ => NADP+ + THF
Location: cytosol
Catalysed by: Homologues of bifunctional dihydrofolate reductase-thymidylate synthase (LOC_OS12G26060.1), dihydrofolate reductase activity (EC 1.5.1.3)
Where:
  DHF = dihydrofolate(2-)
  THF = (6S)-5,6,7,8-tetrahydrofolate(2-)
  Homologues of bifunctional dihydrofolate reductase-thymidylate synthase (LOC_OS12G26060.1) = any of LOC100786329, DHFR-TS, LOC100786311, LOC100788658
Leads on, in another pathway, to: folylpolyglutamate synthetase (in Folate polyglutamylation I); tetrahydrofolate synthase (in Tetrahydrofolate biosynthesis II); Glycine hydroxymethyltransferase (in Glycine biosynthesis I); Glycine hydroxymethyltransferase II (in Folate polyglutamylation I)

Step 5. phosphoribosylglycinamide formyltransferase
10-formyl-THF + PRGA => N-Formyl-GAR + THF
Location: cytosol
Catalysed by: Homologues of formyl transferase (LOC_OS05G18790.1), phosphoribosylglycinamide formyltransferase activity (EC 2.1.2.2)
Where:
  10-formyl-THF = 10-formyltetrahydrofolate(2-)
  PRGA = N(1)-(5-phospho-beta-D-ribosyl)glycinamide(1-)
  N-Formyl-GAR = N(2)-formyl-N(1)-(5-phospho-beta-D-ribosyl)glycinamide(2-)
  Homologues of formyl transferase (LOC_OS05G18790.1) = any of LOC100784486, PUR3

Members (14): DHFR-TS, GLYMA_01G062200, LOC100500602, LOC100526908, LOC100527653, LOC100784486, LOC100786311, LOC100786329, LOC100788658, LOC100792326, LOC100795465, LOC100802927, LOC100808899, PUR3